Polypeptide chain elongation in Micromonospora citrea

Class: Protein biosynthesis. Proteins placed by automatic annotation (unreviewed entries).

Other members. Genes: efp (GA0070606_1069, A0A1C6TZ80)
